# RNA processing > RNA modification > acetylation > adaptor protein

Organism: Vaccinium macrocarpon
Source: MapMan bin assignment (PLAZA 5.0)

Genes assigned to this bin (1):
- vmacro04120

Identifier: 16.5.9.2
Parent bin: RNA processing > RNA modification > acetylation
